Glycolate biosynthesis in Pseudazoarcus pumilus

Class: Organic acid metabolism. Proteins placed by automatic annotation (unreviewed entries).

Sub-pathway: glycolate from 2-phosphoglycolate
Step 1 of 1: phosphoglycolate phosphatase (EC 3.1.3.18). Genes: gph (C0099_06105, A0A2I6S5L5)
  2-phosphoglycolate + H2O = glycolate + phosphate [RHEA:14369]
